NAD(+) biosynthesis in Ceraceosorus bombacis

Class: Cofactor biosynthesis. Proteins placed by automatic annotation (unreviewed entries).

Sub-pathway: nicotinate D-ribonucleotide from nicotinate
Step 1 of 1: nicotinate phosphoribosyltransferase (EC 6.3.4.21). Genes: A0A0N7L8S7
  5-phospho-alpha-D-ribose 1-diphosphate + nicotinate + ATP + H2O = nicotinate beta-D-ribonucleotide + ADP + phosphate + diphosphate [RHEA:36163]

Sub-pathway: quinolinate from L-kynurenine
Step 1 of 3: kynurenine 3-monooxygenase (EC 1.14.13.9). Genes: BNA4 (A0A0P1BJI3)
  L-kynurenine + NADPH + O2 + H(+) = 3-hydroxy-L-kynurenine + NADP(+) + H2O [RHEA:20545]
Step 3 of 3: 3-hydroxyanthranilate 3,4-dioxygenase (EC 1.13.11.6). Genes: BNA1 (A0A0P1B9T0)
  3-hydroxyanthranilate + O2 = (2Z,4Z)-2-amino-3-carboxymuconate 6-semialdehyde [RHEA:17953]

Sub-pathway: nicotinate D-ribonucleotide from quinolinate
Step 1 of 1: nicotinate-nucleotide diphosphorylase (carboxylating) (EC 2.4.2.19). Genes: A0A0P1BHN0
  nicotinate beta-D-ribonucleotide + CO2 + diphosphate = quinolinate + 5-phospho-alpha-D-ribose 1-diphosphate + 2 H(+) [RHEA:12733]

Sub-pathway: deamido-NAD(+) from nicotinate D-ribonucleotide
Step 1 of 1: nicotinate-nucleotide adenylyltransferase (EC 2.7.7.18); nicotinamide-nucleotide adenylyltransferase (EC 2.7.7.1). Genes: A0A0P1BEQ1, A0A0P1BJ62
  nicotinate beta-D-ribonucleotide + ATP + H(+) = deamido-NAD(+) + diphosphate [RHEA:22860]
  beta-nicotinamide D-ribonucleotide + ATP + H(+) = diphosphate + NAD(+) [RHEA:21360]

Sub-pathway: NAD(+) from deamido-NAD(+) (L-Gln route)
Step 1 of 1: NAD(+) synthase (glutamine-hydrolyzing) (EC 6.3.5.1). Genes: A0A0P1BKA0
  deamido-NAD(+) + L-glutamine + ATP + H2O = L-glutamate + AMP + diphosphate + NAD(+) + H(+) [RHEA:24384]
